Organism: Marinilactibacillus piezotolerans. Proteins placed by automatic annotation (unreviewed entries).

Other members. Genes: lspA (SAMN04488569_102414, A0A1I3YS40), lspA (SAMN04488569_103610, A0A1I3ZPA3), lspA (SAMN04488569_10696, A0A1I4BF41), lspA (SAMN04488569_10832, A0A1I4BSH9)

Pathway: lipoprotein biosynthesis (signal peptide cleavage) (protein modification) in Marinilactibacillus piezotolerans.
